Purine nucleoside salvage in Winogradskyella sediminis

Class: Purine metabolism. Proteins placed by automatic annotation (unreviewed entries).

Other members. Genes: SAMN04489797_1102 (A0A1H1QBR7)
